Pathway: Base excision repair - Campylobacter concisus 13826
KEGG pathway cco03410
Organism: Campylobacter concisus 13826 (Prokaryotes > Bacteria > Campylobacterota > Campylobacter)
Derived from the reference map by orthology, which does not show that the pathway is active here.
Class: Genetic Information Processing > Replication and repair

Genes
* nth (CCC13826_2068): endonuclease III [K10773; EC 3.2.2.-, 4.2.99.18]
* ung (CCC13826_1822): uracil-DNA glycosylase, family 1 [K03648; EC 3.2.2.27]
* CCC13826_0272: DNA-3-methyladenine glycosylase I, constitutive [K01246; EC 3.2.2.20]
* tag (CCC13826_0467): DNA-3-methyladenine glycosylase I, constitutive [K01246; EC 3.2.2.20]
* CCC13826_1620: uracil-DNA glycosylase family protein [K21929; EC 3.2.2.27]
* xth (CCC13826_1799): exodeoxyribonuclease III (exonuclease III) [K01142; EC 3.1.11.2]
* nfo (CCC13826_1104): endonuclease IV [K01151; EC 3.1.21.2]
* recJ (CCC13826_0910): single-stranded DNA-specific exonuclease [K07462; EC 3.1.-.-]
* ligA (CCC13826_2023): DNA ligase, NAD-dependent [K01972; EC 6.5.1.2]
